# Pamr1
Organism: Mus musculus (translated from human by orthology)
Evidence: text mining, prediction, high-throughput screens or automatic expansion of pathway diagrams; not curated as such by hand
Identifier: Q8BU25
Protein name: Inactive serine protease PAMR1

Text-mined or predicted regulation:
Transcription factors without a cited paper, each regulates transcription of Pamr1: Ctcf, E2f1, Esr1, Foxa1, Gata3, Mitf, Stat1 [PAZAR, DoRothEA confidence D]; E2f7, Tp73 [ReMap, DoRothEA confidence D]